Linoleic acid metabolism in Ciona intestinalis
Subsystem of Path2Models BMID000000140496, a genome-scale metabolic model of Ciona intestinalis. It holds 3 reactions and 10 genes.
The model assigns no subsystems; reactions are grouped by the KEGG pathway of their KEGG reaction, so a group may be only a fragment of its pathway. Arrows are two-way because the pipeline did not curate directions.

1. R07055 (MNXR17106_i), EC 1.14.14.1
   H2O + NADP(+) + 9,10-epoxy-12-cis-octadecenoate <-> H(+) + linoleate + dioxygen + NADPH  (intracellular)
   Genes: LOC108949285 or LOC100182809 or LOC100179600
   KEGG R07055

2. R07056 (MNXR60358_i), EC 1.14.13.-, 1.14.14.1
   H2O + NADP(+) + (+)-vernolate <-> H(+) + linoleate + dioxygen + NADPH  (intracellular)
   Genes: LOC108949285 or LOC100182809 or LOC100179600
   KEGG R07056

3. Phosphatidylcholine 2-acylhydrolase (MNXR48787_i), EC 3.1.1.4
   linoleate + 1-acylglycerophosphocholine <-> a 1,2-diacyl-sn-glycero-3-phosphocholine + H2O  (intracellular)
   Genes: LOC100176085 or LOC100177702 or LOC100180840 or LOC100181039 or LOC100183622 or LOC100187153 or LOC100187239
   KEGG R07064